Amino acids and related molecules in Ensifer adhaerens Casida A
Subsystem of EMBL GEMs Ensifer adhaerens Casida A, a genome-scale metabolic model of Ensifer adhaerens Casida A. It holds 15 reactions and 11 genes.
The model file names no subsystems; reactions are grouped by the subsystem or pathway that their identifiers have in BiGG, VMH, KEGG or MetaCyc, so a group may be only a fragment of its pathway.

1. Tetrahydrodipicolinate acetyltransferase, EC 2.3.1.-, 2.3.1.89
   Acetyl-CoA + H2O + 2,3,4,5-Tetrahydrodipicolinate → CoA + N Acetyl L 2 amino 6 oxopimelate  (cytosol)
   Genes: FA04_RS10875 [WP_034792510_1]

2. Acetyl L L diaminopimelate aminotransferase
   L-Glutamate + N Acetyl L 2 amino 6 oxopimelate → 2-Oxoglutarate + N6 Acetyl LL 2 6 diaminopimelate  (cytosol)
   Genes: FA04_RS00950 [WP_034797080_1]

3. N6 acetyl LL 2 6 diaminoheptanedioate amidohydrolase
   H2O + N6 Acetyl LL 2 6 diaminopimelate ⇌ LL-2,6-Diaminoheptanedioate + Acetate  (cytosol)
   Genes: FA04_RS30165 [WP_034799932_1]

4. Ornithine transaminase, EC 2.6.1.13
   2-Oxoglutarate + L Ornithine → L-Glutamate + L-Glutamate 5-semialdehyde  (cytosol)
   Genes: rocD [WP_034802416_1]

5. Histidinol phosphate transaminase, EC 2.6.1.9
   L-Glutamate + 3-(Imidazol-4-yl)-2-oxopropyl phosphate → 2-Oxoglutarate + H+ + L-Histidinol phosphate  (cytosol)
   Genes: hisC [WP_034806587_1]

6. Arginase, EC 3.5.3.1
   L-Arginine + H2O → Urea + L Ornithine  (cytosol)
   Genes: rocF [WP_034802414_1]

7. Ornithine carbamoyltransferase, EC 2.1.3.3
   Carbamoyl phosphate + L Ornithine ⇌ L-Citrulline + H+ + Phosphate  (cytosol)
   Genes: argF [WP_034797163_1]

8. D alanyl aminopeptidase, EC 3.4.13.22
   D-Alanyl-D-alanine + H2O → 2 D-Alanine  (extracellular space)
   Genes: FA04_RS25655 [WP_051659596_1]

9. Dihydroxy acid dehydratase  2 3 dihydroxy 3 methylpentanoate
   (R)-2,3-Dihydroxy-3-methylpentanoate → H2O + R 2 Oxo 3 methylpentanoate  (cytosol)
   Genes: araD [WP_034803454_1]

10. Isoleucine dehydrogenase, EC 1.4.1.20, 1.4.1.9
   H2O + L-Isoleucine + NAD+ ⇌ H+ + NADH + Ammonium + R 2 Oxo 3 methylpentanoate  (cytosol)

11. Phosphoribosyl AMP cyclohydrolase, EC 3.5.4.19
   H+ + H2O + 1-(5-Phosphoribosyl)-AMP → 1-(5-Phosphoribosyl)-5-[(5-phosphoribosylamino)methylideneamino]imidazole-4-carboxamide  (cytosol)
   Genes: FA04_RS18005 [WP_034802164_1]

12. 5 deoxyribos 5 ylhomocysteinase, EC 4.4.1.21
   H2O + S-Ribosyl-L-homocysteine → L-Homocysteine + D-Ribose  (cytosol)

13. O succinylhomoserine lyase  methanethiol, EC 4.2.99.9
   O-Succinyl-L-homoserine + Methanethiol → H+ + L-Methionine + Succinate  (cytosol)

14. L methionine S oxide reductase  H2O2
   Hydrogen peroxide + L-Methionine → H2O + L Methionine S oxide  (cytosol)
   Genes: msrA [WP_034792106_1]

15. L methionine S oxide reductase  trdrd, EC 1.8.4.13, 1.8.4.14
   Reduced thioredoxin + L Methionine S oxide → H2O + L-Methionine + Oxidized thioredoxin  (cytosol)
   Genes: msrA [WP_034792106_1]

Genes: FA04_RS30165, FA04_RS10875, FA04_RS00950, rocF, FA04_RS25655, araD, hisC, msrA, argF, rocD, FA04_RS18005